Pathway: Fatty acid degradation - Plasmodium falciparum 3D7
KEGG pathway pfa00071
Organism: Plasmodium falciparum 3D7 (Eukaryotes > Protists > Alveolates > Apicomplexans)
The steps and any description are KEGG's general ones. This genome's genes are matched to them by orthology.
Class: Metabolism > Lipid metabolism

Reactions:
  3-Oxohexanoyl-CoA <=> Butanoyl-CoA + Acetyl-CoA. Acetyl-CoA + Butanoyl-CoA <=> CoA + 3-Oxohexanoyl-CoA (R01177, EC 2.3.1.9). Catalysed by acetyl-CoA C-acetyltransferase: PF3D7_1450900.
  Acetoacetyl-CoA <=> Acetyl-CoA. 2 Acetyl-CoA <=> CoA + Acetoacetyl-CoA (R00238, EC 2.3.1.9). Catalysed by acetyl-CoA C-acetyltransferase: PF3D7_1450900.
  Hexadecanoic acid <=> Palmitoyl-CoA. ATP + Hexadecanoic acid + CoA <=> AMP + Palmitoyl-CoA + Diphosphate (R01280, EC 6.2.1.3). Catalysed by long-chain-fatty-acid---CoA ligase: PF3D7_1200700, PF3D7_1238800, PF3D7_1253400, PF3D7_1479000, PF3D7_0215300, PF3D7_0215000, PF3D7_0401900, PF3D7_0301000, PF3D7_0731600, PF3D7_0525100, PF3D7_1372400.

Compounds on the reference map, across all species:
CoA; Acetyl-CoA; Aldehyde; Butanoyl-CoA; Palmitoyl-CoA; Fatty acid; Primary alcohol; Acyl-carrier protein; Hexadecanoic acid; Acetoacetyl-CoA; Reduced rubredoxin; Oxidized rubredoxin; Glutarate; Hexadecanal; Glutaryl-CoA; Long-chain fatty acid; 1-Hexadecanol; Crotonoyl-CoA; (S)-3-Hydroxybutanoyl-CoA; Alkane; Lauroyl-CoA; Octanoyl-CoA; Tetradecanoyl-CoA; L-Palmitoylcarnitine; 2-trans-Dodecenoyl-CoA; omega-Hydroxy fatty acid; (R)-3-Hydroxybutanoyl-CoA; alpha-Hydroxy fatty acid; (S)-3-Hydroxyhexadecanoyl-CoA; 3-Oxopalmitoyl-CoA; (S)-3-Hydroxytetradecanoyl-CoA; 3-Oxotetradecanoyl-CoA; (S)-3-Hydroxydodecanoyl-CoA; 3-Oxododecanoyl-CoA; (S)-Hydroxydecanoyl-CoA; 3-Oxodecanoyl-CoA; (S)-3-Hydroxyoctanoyl-CoA; 3-Oxooctanoyl-CoA; (S)-Hydroxyhexanoyl-CoA; 3-Oxohexanoyl-CoA; Hexanoyl-CoA; trans-Hex-2-enoyl-CoA; trans-Hexadec-2-enoyl-CoA; trans-Tetradec-2-enoyl-CoA; Decanoyl-CoA; trans-Dec-2-enoyl-CoA; trans-Oct-2-enoyl-CoA; trans,cis-Lauro-2,6-dienoyl-CoA; cis,cis-3,6-Dodecadienoyl-CoA; Long-chain acyl-[acyl-carrier protein]

Modules complete in this genome:
  beta-Oxidation, acyl-CoA synthesis (M00086)

Related pathways:
  Citrate cycle (TCA cycle); Fatty acid biosynthesis; Fatty acid elongation; Glycerolipid metabolism; Glyoxylate and dicarboxylate metabolism

References:
  Parekh VR et al. N-Alkane oxidation enzymes of a pseudomonad. Appl Environ Microbiol 33:881-4 (1977) PMID:869535
